Target: COL28A1
Organism: Homo sapiens
Evidence: text mining, prediction, high-throughput screens or automatic expansion of pathway diagrams; not curated as such by hand
Identifier: Q2UY09
Protein name: Collagen alpha-1(XXVIII) chain

Text-mined or predicted regulation:
1. Transcription factors without a cited paper, each regulates transcription of COL28A1: BMAL1, CDX2, GATA6, HIF1A, MAFB, NCOA3, PDX1, TP73, ZNF750 [ReMap, DoRothEA confidence D]; CEBPA [JASPAR, PAZAR, DoRothEA confidence C]; CTCF, E2F1, EGR1, ESR1, ETS1, FOS, GATA2, GATA3, HNF4A, STAT1, TFAP2C, TP53 [PAZAR, DoRothEA confidence D]; FOXA1 [PAZAR, ReMap, DoRothEA confidence B]; SOX11 [JASPAR, ReMap, DoRothEA confidence C]